Organism: Plasmodium falciparum

Inferred computationally, by protein orthology, from the curated human pathway; names of forms and residue numbers follow that pathway's proteins.

Steps in order:

Step 1: ODC dimerizes
Equation: 2 PXLP-K69-ODC1 (PF3D7_1033100) → PXLP-K69-ODC1 dimer
Location: cytosol
Catalysed by: PXLP-K69-ODC1 (PF3D7_1033100), ornithine decarboxylase activator activity
Where:
  PXLP-K69-ODC1 (PF3D7_1033100): with N6-pyridoxal phosphate-L-lysine at 69
  PXLP-K69-ODC1 dimer = complex of 2 PXLP-K69-ODC1 (PF3D7_1033100)
Evidence (PubMed): 10623504
Followed by: step 2

Step 2: ornithine => putrescine + CO2
Equation: H+ + L-Orn → CO2 + Putrescine
Location: cytosol
Catalysed by: PXLP-K69-ODC1 dimer, ornithine decarboxylase activity (EC 4.1.1.17)
Where:
  L-Orn = L-ornithinium(1+)
  Putrescine = 1,4-butanediammonium
Evidence (PubMed): 10623504, 17407445
Followed by: step 3

Step 3: Putrescine + dc-Adenosyl methionine => Spermidine + 5'-methylthioadenosine
Equation: Putrescine + SAM → MTAD + H+ + SPM
Location: cytosol
Catalysed by: Q8II73, spermidine synthase activity (EC 2.5.1.16)
Where:
  SAM = S-adenosylmethioninaminium
  MTAD = 5'-S-methyl-5'-thioadenosine
  SPM = spermidine(3+)
Evidence (PubMed): 17585781, 2069720

Participating genes (sub-pathways included) (2): PF3D7_1033100, Q8II73

These steps make up the pathway: Metabolism of polyamines
Reactome R-PFA-351202; GO: polyamine metabolic process (GO:0006595)

Part of: Amino acid and derivative metabolism
Child pathways:
- Agmatine biosynthesis

Evidence (PubMed): 11564948, 15784477, 12686127